A KEGG organism pathway
Organism: Geminocystis sp. NIES-3708 (Prokaryotes > Bacteria > Cyanobacteriota > Geminocystis)
Projected from a reference pathway through KEGG orthologs, so not all of it need apply to this organism.

## Reactions
* (5S,6S)-6-Amino-5-hydroxycyclohexa-1,3-diene-1-carboxylate <=> (1R,6S)-6-Amino-5-oxocyclohex-2-ene-1-carboxylate (R09707, EC 5.3.3.17). Catalysed by trans-2,3-dihydro-3-hydroxyanthranilate isomerase: GM3708_256.
* Chorismate => Anthranilate. Chorismate + L-Glutamine <=> Anthranilate + Pyruvate + L-Glutamate (R00986, EC 4.1.3.27). Catalysed by anthranilate synthase component I: GM3708_1236; anthranilate synthase component II: GM3708_2112.

This pathway is Phenazine biosynthesis - Geminocystis sp. NIES-3708.
KEGG pathway gee00405
Class: Metabolism > Biosynthesis of other secondary metabolites
